Histidine metabolism - Siminovitchia fortis
KEGG pathway sfor00340
Organism: Siminovitchia fortis (Prokaryotes > Bacteria > Bacilli > Siminovitchia)
Genes are placed on KEGG's reference pathway by orthology. The organism may not use every step.
Class: Metabolism > Amino acid metabolism

## Histidine degradation, histidine => N-formiminoglutamate => glutamate (module M00045, complete in this genome)
1) L-Histidine => Urocanate. L-Histidine <=> Urocanate + Ammonia (R01168, EC 4.3.1.3). Catalysed by histidine ammonia-lyase: hutH (QNH23_03385).
2) Urocanate => 4-Imidazolone-5-propanoate. 4-Imidazolone-5-propanoate <=> Urocanate + H2O (R02914, EC 4.2.1.49). Catalysed by urocanate hydratase: hutU (QNH23_10590).
3) 4-Imidazolone-5-propanoate => N-Formimino-L-glutamate. 4-Imidazolone-5-propanoate + H2O <=> N-Formimino-L-glutamate (R02288, EC 3.5.2.7). Catalysed by imidazolonepropionase: hutI (QNH23_10585).
4) N-Formimino-L-glutamate => N-Formyl-L-glutamate. Reaction R02286. No gene is listed for this step.
5) N-Formyl-L-glutamate => L-Glutamate. Reaction R00525. No gene is listed for this step.
  Alternative to steps 4-5: N-Formimino-L-glutamate => L-Glutamate. N-Formimino-L-glutamate + H2O <=> L-Glutamate + Formamide (R02285, EC 3.5.3.8). Catalysed by formiminoglutamase: QNH23_10580.

## Histidine biosynthesis, PRPP => histidine (module M00026, partly present)
1) 5-Phospho-alpha-D-ribose 1-diphosphate <=> 1-(5-Phospho-D-ribosyl)-ATP. 1-(5-Phospho-D-ribosyl)-ATP + Diphosphate <=> ATP + 5-Phospho-alpha-D-ribose 1-diphosphate (R01071, EC 2.4.2.17). Catalysed by ATP phosphoribosyltransferase: hisG (QNH23_10790).
2) 1-(5-Phospho-D-ribosyl)-ATP => Phosphoribosyl-AMP. 1-(5-Phospho-D-ribosyl)-ATP + H2O <=> Phosphoribosyl-AMP + Diphosphate (R04035, EC 3.6.1.31). Catalysed by phosphoribosyl-AMP cyclohydrolase / phosphoribosyl-ATP pyrophosphohydrolase: hisIE (QNH23_10760).
3) Phosphoribosyl-AMP => 5-(5-Phospho-D-ribosylaminoformimino)-1-(5-phosphoribosyl)-imidazole-4-carboxamide. Phosphoribosyl-AMP + H2O <=> 5-(5-Phospho-D-ribosylaminoformimino)-1-(5-phosphoribosyl)-imidazole-4-carboxamide (R04037, EC 3.5.4.19). Catalysed by phosphoribosyl-AMP cyclohydrolase / phosphoribosyl-ATP pyrophosphohydrolase: hisIE.
4) 5-(5-Phospho-D-ribosylaminoformimino)-1-(5-phosphoribosyl)-imidazole-4-carboxamide <=> N-(5'-Phospho-D-1'-ribulosylformimino)-5-amino-1-(5''-phospho-D-ribosyl)-4-imidazolecarboxamide (R04640, EC 5.3.1.16). Catalysed by phosphoribosylformimino-5-aminoimidazole carboxamide ribotide isomerase: hisA (QNH23_10770).
5) N-(5'-Phospho-D-1'-ribulosylformimino)-5-amino-1-(5''-phospho-D-ribosyl)-4-imidazolecarboxamide => D-erythro-1-(Imidazol-4-yl)glycerol 3-phosphate. N-(5'-Phospho-D-1'-ribulosylformimino)-5-amino-1-(5''-phospho-D-ribosyl)-4-imidazolecarboxamide + L-Glutamine <=> D-erythro-1-(Imidazol-4-yl)glycerol 3-phosphate + 1-(5'-Phosphoribosyl)-5-amino-4-imidazolecarboxamide + L-Glutamate (R04558, EC 4.3.2.10). Catalysed by imidazole glycerol-phosphate synthase subunit HisF: hisF (QNH23_10765).
6) D-erythro-1-(Imidazol-4-yl)glycerol 3-phosphate => 3-(Imidazol-4-yl)-2-oxopropyl phosphate. D-erythro-1-(Imidazol-4-yl)glycerol 3-phosphate <=> 3-(Imidazol-4-yl)-2-oxopropyl phosphate + H2O (R03457, EC 4.2.1.19). Catalysed by imidazoleglycerol-phosphate dehydratase: hisB (QNH23_10775).
7) 3-(Imidazol-4-yl)-2-oxopropyl phosphate <=> L-Histidinol phosphate. L-Histidinol phosphate + 2-Oxoglutarate <=> 3-(Imidazol-4-yl)-2-oxopropyl phosphate + L-Glutamate (R03243, EC 2.6.1.9). Catalysed by histidinol-phosphate aminotransferase: hisC (QNH23_05995), QNH23_10780.
8) L-Histidinol phosphate => L-Histidinol. Reaction R03013. No gene is listed for this step.
9) L-Histidinol => L-Histidinal. L-Histidinol + NAD+ <=> L-Histidinal + NADH + H+ (R03012, EC 1.1.1.23). Catalysed by histidinol dehydrogenase: hisD (QNH23_10785).
10) L-Histidinal => L-Histidine. L-Histidinal + H2O + NAD+ <=> L-Histidine + NADH + H+ (R01163, EC 1.1.1.23). Catalysed by histidinol dehydrogenase: hisD.

## Further reactions
  Imidazole-4-acetaldehyde => Imidazole-4-acetate. Imidazole-4-acetaldehyde + NAD+ + H2O <=> Imidazole-4-acetate + NADH + H+ (R04065, EC 1.2.1.3). Catalysed by aldehyde dehydrogenase (NAD+): QNH23_07175, QNH23_07345, QNH23_12875, QNH23_13985, QNH23_14610.

## Modules complete in this genome
  Histidine degradation, histidine => N-formiminoglutamate => glutamate (M00045)
